Nucleotide interconversion in Bifidobacterium pseudocatenulatum ERR2221142
Subsystem of AGORA2 Bifidobacterium pseudocatenulatum ERR2221142, a genome-scale metabolic model of Bifidobacterium pseudocatenulatum ERR2221142, version 2.01. It holds 39 reactions and 23 genes.

1. Adenylate Kinase, EC 2.7.4.3
   AMP + ATP <-> 2 ADP  (cytosol)
   Genes: ERR2221142.contigs.RAST.CDS.1501
   Rhea 12976; KEGG R00127; MetaNetX MNXR95450

2. adenylate kinase (Inorganic triphosphate), EC 2.7.4.3
   AMP + triphosphate(5-) <-> ADP + Diphosphate  (cytosol)
   Genes: ERR2221142.contigs.RAST.CDS.1501
   MetaNetX MNXR480

3. Adenylate Cyclase, EC 4.6.1.1
   ATP -> 3,5-cyclic AMP(1-) + Diphosphate  (cytosol)
   Genes: (ERR2221142.contigs.RAST.CDS.1156 or ERR2221142.contigs.RAST.CDS.1419) or (ERR2221142.contigs.RAST.CDS.1156 or ERR2221142.contigs.RAST.CDS.1419)
   Rhea 15392; KEGG R00089; MetaNetX MNXR95444

4. ADPribose Diphosphatase, EC 3.6.1.13
   ADPribose + H2O -> AMP + 2 H+ + alpha-D-Ribose 5-phosphate  (cytosol)
   Genes: ERR2221142.contigs.RAST.CDS.442 or ERR2221142.contigs.RAST.CDS.1890
   MetaNetX MNXR95480

5. Adenylosuccinate Synthase, EC 6.3.4.4
   L-aspartate + GTP + IMP -> N6-(1,2-Dicarboxyethyl)-AMP + GDP + 2 H+ + phosphate  (cytosol)
   Genes: ERR2221142.contigs.RAST.CDS.1180
   Rhea 15756; KEGG R01135; MetaNetX MNXR95495

6. 3, 5-Bisphosphate Nucleotidase, EC 3.1.3.7, 3.1.3.97
   H2O + adenosine 3,5-bismonophosphate(4-) -> AMP + phosphate  (cytosol)
   Rhea 10043; KEGG R00188; MetaNetX MNXR96321

7. ATPcytidine 5-Phosphotransferase, EC 2.7.1.213, 2.7.1.48
   ATP + Cytidine -> ADP + CMP + H+  (cytosol)
   Genes: ERR2221142.contigs.RAST.CDS.1807
   Rhea 24677; KEGG R00513; MetaNetX MNXR97041

8. cytidine kinase (GTP), EC 2.7.1.213, 2.7.1.48
   Cytidine + GTP -> CMP + GDP + H+  (cytosol)
   Genes: ERR2221142.contigs.RAST.CDS.1807
   Rhea 28165; KEGG R00517; MetaNetX MNXR97042

9. ITPcytidine 5-phosphotransferase, EC 2.7.4.14
   Cytidine + ITP(3-) -> CMP + H+ + IDP(3-)  (cytosol)
   Genes: ERR2221142.contigs.RAST.CDS.891
   MetaNetX MNXR73711

10. Cytidylate Kinase (CMP), EC 2.7.4.14, 2.7.4.25
   ATP + CMP <-> ADP + CDP  (cytosol)
   Genes: ERR2221142.contigs.RAST.CDS.891
   Rhea 11603; KEGG R00512; MetaNetX MNXR97047

11. Nucleoside-Diphosphate Kinase (ATP:CDP), EC 2.7.4.6
   ATP + CDP <-> ADP + CTP  (cytosol)
   Rhea 25240; KEGG R00570; MetaNetX MNXR101936

12. dCTP deaminase, EC 3.5.4.13
   CTP + H2O + H+ -> Ammonium + UTP  (cytosol)
   Genes: ERR2221142.contigs.RAST.CDS.25
   MetaNetX MNXR82167

13. CTP Synthase (NH3), EC 6.3.4.2
   ATP + Ammonium + UTP -> ADP + CTP + 2 H+ + phosphate  (cytosol)
   Genes: ERR2221142.contigs.RAST.CDS.1054
   Rhea 16600; KEGG R00571; MetaNetX MNXR96944

14. ribonucleoside-triphosphate reductase (CTP), EC 1.17.4.2
   CTP + Reduced thioredoxin -> dCTP + H2O + Oxidized thioredoxin  (cytosol)
   Genes: ERR2221142.contigs.RAST.CDS.231
   KEGG R02022; MetaNetX MNXR104076

15. dCTP deaminase, EC 3.5.4.13
   dCTP + H2O + H+ -> dUTP + Ammonium  (cytosol)
   Genes: ERR2221142.contigs.RAST.CDS.25
   Rhea 22683; KEGG R02325; MetaNetX MNXR97201

16. UTPcytidine 5-phosphotransferase, EC 2.7.1.48
   Cytidine + UTP -> CMP + H+ + UDP  (cytosol)
   Genes: ERR2221142.contigs.RAST.CDS.1807
   MetaNetX MNXR73672

17. Nucleoside-Diphosphate Kinase (ATP:UDP), EC 2.7.4.6
   ATP + UDP <-> ADP + UTP  (cytosol)
   Rhea 25101; KEGG R00156; MetaNetX MNXR101935

18. ribonucleoside-triphosphate reductase (UTP), EC 1.17.4.2
   Reduced thioredoxin + UTP -> dUTP + H2O + Oxidized thioredoxin  (cytosol)
   Genes: ERR2221142.contigs.RAST.CDS.231
   KEGG R02023; MetaNetX MNXR104079

19. Ribonucleoside-Diphosphate Reductase (CDP), EC 1.17.4.1
   CDP + Reduced thioredoxin -> dCDP + H2O + Oxidized thioredoxin  (cytosol)
   Genes: ERR2221142.contigs.RAST.CDS.1027 and ERR2221142.contigs.RAST.CDS.1026 and ERR2221142.contigs.RAST.CDS.1028
   KEGG R02024; MetaNetX MNXR104064

20. Cytidylate Kinase (dCMP), EC 2.7.4.13, 2.7.4.14, 2.7.4.25
   ATP + dCMP <-> ADP + dCDP  (cytosol)
   Genes: ERR2221142.contigs.RAST.CDS.891
   Rhea 25097; KEGG R01665; MetaNetX MNXR97053

21. Deoxyguanylate Kinase (dGMP:ATP), EC 2.7.4.12, 2.7.4.13, 2.7.4.8
   ATP + dGMP <-> ADP + dGDP  (cytosol)
   Genes: ERR2221142.contigs.RAST.CDS.1714
   Rhea 12700; KEGG R02090; MetaNetX MNXR97320

22. Guanosine ribohydrolase, EC 3.2.2.1
   Guanosine + H2O -> Guanine + D-ribose  (cytosol)
   Genes: ERR2221142.contigs.RAST.CDS.367 or ERR2221142.contigs.RAST.CDS.1690 or ERR2221142.contigs.RAST.CDS.536
   MetaNetX MNXR69180

23. IMP Dehydrogenase, EC 1.1.1.205
   H2O + IMP + NAD+ -> H+ + NADH + Xanthosine 5-phosphate  (cytosol)
   Genes: ERR2221142.contigs.RAST.CDS.1614
   Rhea 11711; KEGG R01130; MetaNetX MNXR100830

24. GMP Synthase, EC 6.3.5.2
   ATP + L-glutamine + H2O + Xanthosine 5-phosphate -> AMP + L-glutamate + GMP + 2 H+ + Diphosphate  (cytosol)
   Genes: ERR2221142.contigs.RAST.CDS.1362 or ERR2221142.contigs.RAST.CDS.1079
   Rhea 11683; KEGG R01231; MetaNetX MNXR100384

25. Guanylate Kinase (GMP:ATP), EC 2.7.4.8
   ATP + GMP <-> ADP + GDP  (cytosol)
   Genes: ERR2221142.contigs.RAST.CDS.1714
   Rhea 20783; KEGG R00332; MetaNetX MNXR100144

26. guanylate kinase (GMPdATP), EC 2.7.4.8
   dATP + GMP <-> dADP + GDP  (cytosol)
   Genes: ERR2221142.contigs.RAST.CDS.1714
   MetaNetX MNXR69139

27. ATP:AMP Phosphotransferase Ec:2.7.4.11
   ATP + dAMP(2-) <-> ADP + dADP  (cytosol)
   Genes: ERR2221142.contigs.RAST.CDS.1501
   MetaNetX MNXR68634

28. Inosine hydrolase, EC 3.2.2.8
   H2O + Inosine -> Hypoxanthine + D-ribose  (cytosol)
   Genes: ERR2221142.contigs.RAST.CDS.1690 or ERR2221142.contigs.RAST.CDS.367 or ERR2221142.contigs.RAST.CDS.536
   MetaNetX MNXR69281

29. Nucleoside-Diphosphate Kinase (ATP:GDP), EC 2.7.4.6
   ATP + GDP <-> ADP + GTP  (cytosol)
   Rhea 27689; KEGG R00330; MetaNetX MNXR96119

30. Ribonucleoside-Diphosphate Reductase (ADP), EC 1.17.4.1
   ADP + Reduced thioredoxin -> dADP + H2O + Oxidized thioredoxin  (cytosol)
   Genes: ERR2221142.contigs.RAST.CDS.1027 and ERR2221142.contigs.RAST.CDS.1026 and ERR2221142.contigs.RAST.CDS.1028
   KEGG R02017; MetaNetX MNXR104060

31. Ribonucleoside-Diphosphate Reductase (GDP), EC 1.17.4.1
   GDP + Reduced thioredoxin -> dGDP + H2O + Oxidized thioredoxin  (cytosol)
   Genes: ERR2221142.contigs.RAST.CDS.1027 and ERR2221142.contigs.RAST.CDS.1026 and ERR2221142.contigs.RAST.CDS.1028
   KEGG R02019; MetaNetX MNXR104062

32. Ribonucleoside-Diphosphate Reductase (UDP), EC 1.17.4.1
   Reduced thioredoxin + UDP -> dUDP + H2O + Oxidized thioredoxin  (cytosol)
   Genes: ERR2221142.contigs.RAST.CDS.1027 and ERR2221142.contigs.RAST.CDS.1026 and ERR2221142.contigs.RAST.CDS.1028
   KEGG R02018; MetaNetX MNXR104066

33. ribonucleoside-triphosphate reductase (ATP), EC 1.17.4.2
   ATP + Reduced thioredoxin -> dATP + H2O + Oxidized thioredoxin  (cytosol)
   Genes: ERR2221142.contigs.RAST.CDS.231
   KEGG R02014; MetaNetX MNXR104070

34. ribonucleoside-triphosphate reductase (GTP), EC 1.17.4.2
   GTP + Reduced thioredoxin -> dGTP + H2O + Oxidized thioredoxin  (cytosol)
   Genes: ERR2221142.contigs.RAST.CDS.231
   KEGG R02020; MetaNetX MNXR104073

35. Thymidylate Synthase, EC 2.1.1.45
   dUMP + 5,10-Methylenetetrahydrofolate -> 7,8-Dihydrofolate + dTMP  (cytosol)
   Genes: ERR2221142.contigs.RAST.CDS.1555
   KEGG R02101; MetaNetX MNXR104889

36. DTMP Kinase, EC 2.7.4.12, 2.7.4.13, 2.7.4.9
   ATP + dTMP -> ADP + dTDP  (cytosol)
   Genes: ERR2221142.contigs.RAST.CDS.1306
   Rhea 13520; KEGG R02094; MetaNetX MNXR97804

37. Nucleoside-Diphosphate Kinase (ATP:dTDP), EC 2.7.4.6
   ATP + dTDP <-> ADP + dTTP  (cytosol)
   Rhea 27685; KEGG R02093; MetaNetX MNXR101937

38. UMP Kinase, EC 2.7.4.14, 2.7.4.22, 2.7.4.4
   ATP + UMP <-> ADP + UDP  (cytosol)
   KEGG R00158; MetaNetX MNXR105118

39. Xanthosine hydrolase, EC 3.2.2.8
   H2O + xanthosine -> D-ribose + Xanthine  (cytosol)
   Genes: ERR2221142.contigs.RAST.CDS.1690 or ERR2221142.contigs.RAST.CDS.367 or ERR2221142.contigs.RAST.CDS.536
   MetaNetX MNXR70077

Genes: ERR2221142.contigs.RAST.CDS.1501, ERR2221142.contigs.RAST.CDS.1156, ERR2221142.contigs.RAST.CDS.1419, ERR2221142.contigs.RAST.CDS.442, ERR2221142.contigs.RAST.CDS.1890, ERR2221142.contigs.RAST.CDS.1180, ERR2221142.contigs.RAST.CDS.1054, ERR2221142.contigs.RAST.CDS.1807, ERR2221142.contigs.RAST.CDS.891, ERR2221142.contigs.RAST.CDS.25, ERR2221142.contigs.RAST.CDS.1714, ERR2221142.contigs.RAST.CDS.1306, ERR2221142.contigs.RAST.CDS.1362, ERR2221142.contigs.RAST.CDS.1079, ERR2221142.contigs.RAST.CDS.367, ERR2221142.contigs.RAST.CDS.1690, ERR2221142.contigs.RAST.CDS.536, ERR2221142.contigs.RAST.CDS.1614, ERR2221142.contigs.RAST.CDS.1027, ERR2221142.contigs.RAST.CDS.1026, ERR2221142.contigs.RAST.CDS.1028, ERR2221142.contigs.RAST.CDS.231, ERR2221142.contigs.RAST.CDS.1555